# Glycolysis / Gluconeogenesis - Bradyrhizobium pachyrhizi
KEGG pathway bpah00010
Organism: Bradyrhizobium pachyrhizi (Prokaryotes > Bacteria > Alphaproteobacteria > Bradyrhizobium)
The steps and any description are KEGG's general ones. This genome's genes are matched to them by orthology.
Class: Metabolism > Carbohydrate metabolism

Glycolysis is the process of converting glucose into pyruvate and generating small amounts of ATP (energy) and NADH (reducing power). It is a central pathway that produces important precursor metabolites: six-carbon compounds of glucose-6P and fructose-6P and three-carbon compounds of glycerone-P, glyceraldehyde-3P, glycerate-3P, phosphoenolpyruvate, and pyruvate. Acetyl-CoA, another important precursor metabolite, is produced by oxidative decarboxylation of pyruvate. When the enzyme genes of this pathway are examined in completely sequenced genomes, the reaction steps of three-carbon compounds from glycerone-P to pyruvate form a conserved core module, which is found in almost all organisms and which sometimes contains operon structures in bacterial genomes. Gluconeogenesis is a synthesis pathway of glucose from noncarbohydrate precursors. It is essentially a reversal of glycolysis with minor variations of alternative paths.

Glycolysis (Embden-Meyerhof pathway), glucose => pyruvate (module M00001, complete in this genome)
(1) alpha-D-Glucose => alpha-D-Glucose 6-phosphate. Polyphosphate + alpha-D-Glucose <=> Polyphosphate + alpha-D-Glucose 6-phosphate (R02189, EC 2.7.1.63). Catalysed by polyphosphate glucokinase: QA639_20205.
(2) alpha-D-Glucose 6-phosphate <=> D-Fructose 6-phosphate (R13199, EC 5.3.1.9). Catalysed by transaldolase / glucose-6-phosphate isomerase: QA639_32070.
(3) D-Fructose 6-phosphate => D-Fructose 1,6-bisphosphate. ATP + D-Fructose 6-phosphate <=> ADP + D-Fructose 1,6-bisphosphate (R00756, EC 2.7.1.11). Catalysed by ATP-dependent phosphofructokinase / diphosphate-dependent phosphofructokinase: QA639_13970.
(4) D-Fructose 1,6-bisphosphate <=> Glycerone phosphate + D-Glyceraldehyde 3-phosphate (R01068, EC 4.1.2.13). Catalysed by fructose 1,6-bisphosphate aldolase/phosphatase: QA639_13975; fructose-bisphosphate aldolase, class I: QA639_36870; fructose-bisphosphate aldolase, class II: fba (QA639_36865), fba (QA639_16795).
(5) Glycerone phosphate <=> D-Glyceraldehyde 3-phosphate. D-Glyceraldehyde 3-phosphate <=> Glycerone phosphate (R01015, EC 5.3.1.1). Catalysed by triosephosphate isomerase (TIM): tpiA (QA639_23625).
(6) D-Glyceraldehyde 3-phosphate <=> 3-Phospho-D-glyceroyl phosphate. D-Glyceraldehyde 3-phosphate + Orthophosphate + NAD+ <=> 3-Phospho-D-glyceroyl phosphate + NADH + H+ (R01061, EC 1.2.1.12). Catalysed by glyceraldehyde 3-phosphate dehydrogenase (phosphorylating): gap (QA639_36855).
(7) 3-Phospho-D-glyceroyl phosphate <=> 3-Phospho-D-glycerate. ATP + 3-Phospho-D-glycerate <=> ADP + 3-Phospho-D-glyceroyl phosphate (R01512, EC 2.7.2.3). Catalysed by phosphoglycerate kinase: QA639_36860.
(8) 3-Phospho-D-glycerate <=> 2-Phospho-D-glycerate. 2-Phospho-D-glycerate <=> 3-Phospho-D-glycerate (R01518, EC 5.4.2.11). Catalysed by 2,3-bisphosphoglycerate-dependent phosphoglycerate mutase: QA639_00785.
(9) 2-Phospho-D-glycerate <=> Phosphoenolpyruvate. 2-Phospho-D-glycerate <=> Phosphoenolpyruvate + H2O (R00658, EC 4.2.1.11). Catalysed by enolase 1/2/3: eno (QA639_23550).
(10) Phosphoenolpyruvate => Pyruvate. ATP + Pyruvate <=> ADP + Phosphoenolpyruvate (R00200, EC 2.7.1.40). Catalysed by pyruvate kinase: pyk (QA639_06115), pyk (QA639_17480).

Gluconeogenesis, oxaloacetate => fructose-6P (module M00003, complete in this genome)
(1) Oxaloacetate => Phosphoenolpyruvate. ATP + Oxaloacetate <=> ADP + Phosphoenolpyruvate + CO2 (R00341, EC 4.1.1.49). Catalysed by phosphoenolpyruvate carboxykinase (ATP): QA639_03995.
(2) Phosphoenolpyruvate <=> 2-Phospho-D-glycerate. Reaction R00658 (eno), as in step 9 of module M00001.
(3) 2-Phospho-D-glycerate <=> 3-Phospho-D-glycerate. Reaction R01518 (QA639_00785), as in step 8 of module M00001.
(4) 3-Phospho-D-glycerate <=> 3-Phospho-D-glyceroyl phosphate. Reaction R01512 (QA639_36860), as in step 7 of module M00001.
(5) 3-Phospho-D-glyceroyl phosphate <=> D-Glyceraldehyde 3-phosphate. Reaction R01061 (gap), as in step 6 of module M00001.
(6) D-Glyceraldehyde 3-phosphate <=> Glycerone phosphate. Reaction R01015 (tpiA), as in step 5 of module M00001.
(7) Glycerone phosphate + D-Glyceraldehyde 3-phosphate <=> D-Fructose 1,6-bisphosphate. Reaction R01068 (QA639_13975, QA639_36870, fba), as in step 4 of module M00001.
(8) D-Fructose 1,6-bisphosphate => D-Fructose 6-phosphate. D-Fructose 1,6-bisphosphate + H2O <=> D-Fructose 6-phosphate + Orthophosphate (R00762, EC 3.1.3.11). Catalysed by fructose 1,6-bisphosphate aldolase/phosphatase: QA639_13975; fructose-1,6-bisphosphatase I: QA639_16780; fructose-1,6-bisphosphatase II / sedoheptulose-1,7-bisphosphatase: glpX (QA639_20760).

Pyruvate oxidation, pyruvate => acetyl-CoA (module M00307, complete in this genome)
(1) Pyruvate + Thiamin diphosphate => 2-(alpha-Hydroxyethyl)thiamine diphosphate. Pyruvate + Thiamin diphosphate <=> 2-(alpha-Hydroxyethyl)thiamine diphosphate + CO2 (R00014, EC 1.2.4.1). Catalysed by pyruvate dehydrogenase E1 component subunit alpha: pdhA (QA639_23530); pyruvate dehydrogenase E1 component subunit beta: QA639_23525; pyruvate dehydrogenase E1 component: QA639_14625.
(2) 2-(alpha-Hydroxyethyl)thiamine diphosphate + Enzyme N6-(lipoyl)lysine <=> [Dihydrolipoyllysine-residue acetyltransferase] S-acetyldihydrolipoyllysine + Thiamin diphosphate (R03270, EC 1.2.4.1). Catalysed by pyruvate dehydrogenase E1 component subunit alpha: pdhA; pyruvate dehydrogenase E1 component subunit beta: QA639_23525; pyruvate dehydrogenase E1 component: QA639_14625.
(3) [Dihydrolipoyllysine-residue acetyltransferase] S-acetyldihydrolipoyllysine <=> Acetyl-CoA + Enzyme N6-(dihydrolipoyl)lysine. Acetyl-CoA + Enzyme N6-(dihydrolipoyl)lysine <=> CoA + [Dihydrolipoyllysine-residue acetyltransferase] S-acetyldihydrolipoyllysine (R02569, EC 2.3.1.12). Catalysed by pyruvate dehydrogenase E2 component (dihydrolipoyllysine-residue acetyltransferase): QA639_23515.
  Alternative to steps 1-3: Pyruvate => Acetyl-CoA. Pyruvate + CoA + NAD+ <=> Acetyl-CoA + CO2 + NADH + H+ (R00209, EC 1.2.1.104). Catalysed by pyruvate dehydrogenase E1 component subunit alpha: pdhA; pyruvate dehydrogenase E1 component subunit beta: QA639_23525; pyruvate dehydrogenase E1 component: QA639_14625; dihydrolipoyl dehydrogenase: lpdA (QA639_02120), lpdA (QA639_23500); pyruvate dehydrogenase E2 component (dihydrolipoyllysine-residue acetyltransferase): QA639_23515. Alternatively: 2 Reduced ferredoxin + Acetyl-CoA + CO2 + 2 H+ <=> 2 Oxidized ferredoxin + Pyruvate + CoA (R01196, EC 1.2.7.11). Catalysed by 2-oxoglutarate/2-oxoacid ferredoxin oxidoreductase subunit alpha: QA639_32030; 2-oxoglutarate/2-oxoacid ferredoxin oxidoreductase subunit beta: QA639_32035.
(4) Enzyme N6-(dihydrolipoyl)lysine <=> Enzyme N6-(lipoyl)lysine. Enzyme N6-(dihydrolipoyl)lysine + NAD+ <=> Enzyme N6-(lipoyl)lysine + NADH + H+ (R07618, EC 1.8.1.4). Catalysed by dihydrolipoyl dehydrogenase: lpdA.

Further reactions
  alpha-D-Glucose <=> beta-D-Glucose (R01602, EC 5.1.3.3). Catalysed by aldose 1-epimerase: QA639_10740.
  beta-D-Glucose => beta-D-Glucose 6-phosphate. Polyphosphate + beta-D-Glucose <=> Polyphosphate + beta-D-Glucose 6-phosphate (R02187, EC 2.7.1.63). Catalysed by polyphosphate glucokinase: QA639_20205.
  alpha-D-Glucose 6-phosphate <=> beta-D-Glucose 6-phosphate (R02739, EC 5.3.1.9). Catalysed by transaldolase / glucose-6-phosphate isomerase: QA639_32070.
  alpha-D-Glucose 6-phosphate <=> beta-D-Fructose 6-phosphate (R02740, EC 5.3.1.9). Catalysed by transaldolase / glucose-6-phosphate isomerase: QA639_32070.
  D-Fructose 6-phosphate <=> D-Fructose 1,6-bisphosphate. Diphosphate + D-Fructose 6-phosphate <=> Orthophosphate + D-Fructose 1,6-bisphosphate (R00764, EC 2.7.1.90). Catalysed by ATP-dependent phosphofructokinase / diphosphate-dependent phosphofructokinase: QA639_13970.
  Pyruvate <=> Phosphoenolpyruvate. ATP + Pyruvate + Orthophosphate <=> AMP + Phosphoenolpyruvate + Diphosphate (R00206, EC 2.7.9.1). Catalysed by pyruvate, orthophosphate dikinase: ppdK (QA639_31790).
  Acetate => Acetyl-CoA. ATP + Acetate + CoA <=> AMP + Diphosphate + Acetyl-CoA (R00235, EC 6.2.1.1). Catalysed by acetyl-CoA synthetase: QA639_37560, acs (QA639_01385), QA639_07855, QA639_18850.
  Acetaldehyde <=> Acetate. Acetaldehyde + NAD+ + H2O <=> Acetate + NADH + H+ (R00710, EC 1.2.1.3). Catalysed by aldehyde dehydrogenase (NAD+): QA639_06895, QA639_11660, QA639_12970, QA639_14560, QA639_14630.
  Acetaldehyde <=> Acetate. Acetaldehyde + NADP+ + H2O <=> Acetate + NADPH + H+ (R00711, EC 1.2.1.-). Catalysed by aldehyde dehydrogenase: QA639_27500.
  (S)-Lactate <=> Pyruvate. (S)-Lactate + NAD+ <=> Pyruvate + NADH + H+ (R00703, EC 1.1.1.27). Catalysed by L-lactate dehydrogenase: QA639_13230.
  Ethanol <=> Acetaldehyde. Ethanol + NAD+ <=> Acetaldehyde + NADH + H+ (R00754, EC 1.1.1.1). Catalysed by alcohol dehydrogenase: QA639_01940, QA639_14480; S-(hydroxymethyl)glutathione dehydrogenase / alcohol dehydrogenase: QA639_30325, QA639_39640, QA639_16590; alcohol dehydrogenase, propanol-preferring: QA639_37240, QA639_19660.
  D-Glucose 1-phosphate => alpha-D-Glucose. D-Glucose 1-phosphate + H2O <=> alpha-D-Glucose + Orthophosphate (R00947, EC 3.1.3.10). Catalysed by glucose-1-phosphatase: QA639_23715.
  D-Glucose 1-phosphate <=> alpha-D-Glucose 6-phosphate (R00959, EC 5.4.2.2). Catalysed by phosphoglucomutase: pgm (QA639_08565); phosphomannomutase / phosphoglucomutase: QA639_03490.
  Ethanol <=> Acetaldehyde. Ethanol + 2 Ferricytochrome c <=> 2 Ferrocytochrome c + Acetaldehyde + 2 H+ (R05198, EC 1.1.2.8). Catalysed by alcohol dehydrogenase (cytochrome c): QA639_30475, QA639_26435.

Modules complete in this genome
  Glycolysis, core module involving three-carbon compounds (M00002)
  Gluconeogenesis, oxaloacetate => fructose-6P (M00003)
  Glycolysis (Embden-Meyerhof pathway), glucose => pyruvate (M00001)
  Pyruvate oxidation, pyruvate => acetyl-CoA (M00307)
